One subsystem of AGORA2 Escherichia coli IMT2125, a genome-scale metabolic model of Escherichia coli IMT2125, version 2.01: 185 reactions and 4 genes.

reaction | equation | compartment | EC | gene rule | PMID
1-hydroxy S-ibuprofen beta-glucuronidase | 1-hydroxy S-ibuprofen-glucuronide + Water -> 1-hydroxy S-ibuprofen + D-glucuronate + proton | cytosol | - | 562.1188.1690_56.peg | -
1-OH-midazolam-glucuronide beta-glucuronidase | 1-OH-midazolam-glucuronide + Water -> 1-OH-midazolam + D-glucuronate | cytosol | - | 562.1188.1690_56.peg | -
2-hydroxy-atorvastatin-acyl-glucuronide beta-glucuronidase | 2-hydroxy-atorvastatin-acyl-glucuronide + Water -> 2-hydroxy-atorvastatin-acid / ortho-hydroxy-atorvastatin acid + D-glucuronate + proton | cytosol | - | 562.1188.1690_56.peg | -
2-hydroxy-atorvastatin-lactone-glucuronide beta-glucuronidase | 2-hydroxy-atorvastatin-lactone-glucuronide + Water -> 2-hydroxy-atorvastatin-lactone / ortho-hydroxy-atorvastatin lactone + D-glucuronate | cytosol | - | 562.1188.1690_56.peg | -
2-hydroxy-S-ibuprofen beta-glucuronidase | 2-hydroxy S-ibuprofen-glucuronide + Water -> 2-hydroxy-S-ibuprofen + D-glucuronate + proton | cytosol | - | 562.1188.1690_56.peg | -
2-Hydroxy Carbamazepine Glucuronide beta-glucuronidase | 2-Hydroxy Carbamazepine Glucuronide + Water -> 2-Hydroxycarbamazepine + D-glucuronate | cytosol | - | 562.1188.1690_56.peg | -
2-Hydroxymetronidazole Glucuronide beta-glucuronidase | 2-Hydroxymetronidazole Glucuronide + Water -> 2-Hydroxymetronidazole + D-glucuronate | cytosol | - | 562.1188.1690_56.peg | -
3-hydroxy S-ibuprofen beta-glucuronidase | 3-hydroxy S-ibuprofen-glucuronide + Water -> 3-hydroxy S-ibuprofen + D-glucuronate + proton | cytosol | - | 562.1188.1690_56.peg | -
3-Hydroxy Carbamazepine Glucuronide beta-glucuronidase | 3-Hydroxy Carbamazepine Glucuronide + Water -> 3-Hydroxycarbamazepine + D-glucuronate | cytosol | - | 562.1188.1690_56.peg | -
3-Hydroxydesloratadine Glucuronide beta-glucuronidase | 3-Hydroxydesloratadine Glucuronide + Water -> 3-Hydroxydesloratadine + D-glucuronate | cytosol | - | 562.1188.1690_56.peg | -
3-Hydroxy N-Desethylamiodarone Glucuronide (3-Hydroxy_MDEA_Glc) (M15) beta-glucuronidase | 3-Hydroxy N-Desethylamiodarone Glucuronide (3-Hydroxy_MDEA_Glc) (M15) + Water -> 3-Hydroxy N-Desethylamiodarone (3-Hydroxy_MDEA) (M8) + D-glucuronate | cytosol | - | 562.1188.1690_56.peg | -
3-Hydroxymorphinan O-Glucuronide beta-glucuronidase | 3-Hydroxymorphinan O-Glucuronide + Water -> 3-Hydroxymorphinan + D-glucuronate | cytosol | - | 562.1188.1690_56.peg | -
4-Dehydroxytempol 1-O-Glucuronide beta-glucuronidase | 4-Dehydroxytempol 1-O-Glucuronide + Water -> 4-Dehydroxytempol + D-glucuronate + proton | cytosol | - | 562.1188.1690_56.peg | -
4-OH-midazolam-glucuronide beta-glucuronidase | 4-OH-midazolam-glucuronide + Water -> 4-OH-midazolam + D-glucuronate | cytosol | - | 562.1188.1690_56.peg | -
4-Hydroxydiclofenac Glucuronide beta-glucuronidase | 4-Hydroxydiclofenac Glucuronide + Water -> 4-Hydroxydiclofenac + D-glucuronate + proton | cytosol | - | 562.1188.1690_56.peg | -
4-Hydroxybenzyl Ketoprofen Glucuronide beta-glucuronidase | 4-Hydroxybenzyl Ketoprofen Glucuronide + Water -> 4-Hydroxybenzyl Ketoprofen + D-glucuronate + proton | cytosol | - | 562.1188.1690_56.peg | -
4-Hydroxy Levamisole Glucuronide beta-glucuronidase | 4-Hydroxy Levamisole Glucuronide + Water -> 4-Hydroxy Levamisole (M1) + D-glucuronate | cytosol | - | 562.1188.1690_56.peg | -
4-Hydroxymethamphetamine Glucuronide beta-glucuronidase | 4-Hydroxymethamphetamine Glucuronide + Water -> 4-Hydroxymethamphetamine + D-glucuronate + proton | cytosol | - | 562.1188.1690_56.peg | -
4-Hydroxypropranolol Glucuronide beta-glucuronidase | 4-Hydroxypropranolol Glucuronide + Water -> 4-Hydroxypropanolol + D-glucuronate | cytosol | - | 562.1188.1690_56.peg | -
4-Hydroxy Triazolam Glucuronide beta-glucuronidase | 4-Hydroxy Triazolam Glucuronide + Water -> 4-Hydroxytriazolam + D-glucuronate | cytosol | - | 562.1188.1690_56.peg | -
4-Hydroxyvoriconazole Glucuronide beta-glucuronidase | 4-Hydroxyvoriconazole Glucuronide + Water -> 4-Hydroxyvoriconazole + D-glucuronate + proton | cytosol | - | 562.1188.1690_56.peg | -
Dihydrouracil Dehydrogenase (NADP) (5,6-dihydro-fluorouracil) | 5,6-Dihydro-5-fluorouracil + Nicotinamide adenine dinucleotide phosphate <-> 5-Fluorouracil + proton + Nicotinamide adenine dinucleotide phosphate - reduced | cytosol | - | 562.1188.2222_36.peg | -
5-hydroxy-fluvastatin-glucuronide beta-glucuronidase | 5-hydroxy-fluvastatin-glucuronide + Water -> 5-hydroxy-fluvastatin + D-glucuronate | cytosol | - | 562.1188.1690_56.peg | -
5-Hydroxy-Sulfapyridine-O-Glucuronide beta-glucuronidase | 5-Hydroxy-Sulfapyridine-O-Glucuronide + Water -> 5-Hydroxy-Sulfapyridine + D-glucuronate + proton | cytosol | - | 562.1188.1690_56.peg | -
6-beta-OH-gliclazide-glucuronide beta-glucuronidase | 6-beta-OH-gliclazide-glucuronide + Water -> 6-beta-OH-gliclazide + D-glucuronate | cytosol | - | 562.1188.1690_56.peg | -
6-hydroxy-fluvastatin-glucuronide beta-glucuronidase | 6-hydroxy-fluvastatin-glucuronide + Water -> 6-hydroxy-fluvastatin + D-glucuronate | cytosol | - | 562.1188.1690_56.peg | -
7-beta-OH-gliclazide beta-glucuronidase | 7-beta-OH-gliclazide-glucuronide + Water -> 7-beta-OH-gliclazide + D-glucuronate | cytosol | - | 562.1188.1690_56.peg | -
7-hydroxy-Efavirenz Glucuronide beta-glucuronidase | 7-hydroxy-Efavirenz Glucuronide + Water -> 7-hydroxy-Efavirenz + D-glucuronate + proton | cytosol | - | 562.1188.1690_56.peg | -
8 14-Dihydroxyefavirenz Glucuronide beta-glucuronidase | 8,14-Dihydroxyefavirenz Glucuronide + Water -> 8,14-Dihydroxyefavirenz + D-glucuronate + proton | cytosol | - | 562.1188.1690_56.peg | -
8-hydroxy-Efavirenz Glucuronide beta-glucuronidase | 8-hydroxy-Efavirenz Glucuronide + Water -> 8-hydroxy-Efavirenz + D-glucuronate + proton | cytosol | - | 562.1188.1690_56.peg | -
5-aminosalicylic acid acetylation | 5-Aminosalicylic Acid (Mesalamine) + Acetyl-CoA -> N-Acetyl-5-Aminosalicylic Acid + Coenzyme A | cytosol | - | 562.1188.1532_48.peg | -
Acetaminophen glucuronide beta-glucuronidase | Acetaminophen glucuronide + Water -> acetaminophen/ paracetamol + D-glucuronate | cytosol | - | 562.1188.1690_56.peg | -
Acetaminophen Glucuronide beta-glucuronidase | Acetaminophen Glucuronide + Water -> acetaminophen/ paracetamol + D-glucuronate | cytosol | - | 562.1188.1690_56.peg | -
Acetyl 4-Aminobenzoylglycine Glucuronide beta-glucuronidase | Acetyl 4-Aminobenzoylglycine Glucuronide + Water -> Acetyl 4-Aminobenzoylglycine + D-glucuronate | cytosol | - | 562.1188.1690_56.peg | -
Glycerone Phosphate Phosphohydrolase (Fostamatinib), periplasmatic | O2 [periplasm] + R788 (Fostamatinib) [periplasm] -> Carbon dioxide [periplasm] + proton [cytosol] + hydrogenphosphate [cytosol] + R406 [periplasm] | several | - | - | -
4-Hydroxyalprazolam Glucuronide beta-glucuronidase | 4-Hydroxyalprazolam Glucuronide + Water -> 4-Hydroxyalprazolam + D-glucuronate | cytosol | - | 562.1188.1690_56.peg | -
Alpha-Hydroxyalprazolam Glucuronide beta-glucuronidase | Alpha-Hydroxyalprazolam Glucuronide + Water -> Alpha-Hydroxyalprazolam + D-glucuronate | cytosol | - | 562.1188.1690_56.peg | -
Desmethylalfentanil Glucuronide (AM14 Glucuronide) beta-glucuronidase | Desmethylalfentanil Glucuronide (AM14 Glucuronide) + Water -> Desmethylalfentanil (AM14) + D-glucuronate + proton | cytosol | - | 562.1188.1690_56.peg | -
AM1c-glucuronide (cyclosporine) beta-glucuronidase | AM1c-glucuronide (cyclosporine) + Water -> AM1c (cyclosporine) + D-glucuronate | cytosol | - | 562.1188.1690_56.peg | -
N-(4-Hydroxyphenyl)Propanamide Glucuronide (AM5 Glucuronide) beta-glucuronidase | N-(4-Hydroxyphenyl)Propanamide Glucuronide (AM5 Glucuronide) + Water -> N-(4-Hydroxyphenyl)Propanamide (AM5) + D-glucuronate + proton | cytosol | - | 562.1188.1690_56.peg | -
Desmethylnoralfentanil Glucuronide (AM6 Glucuronide) beta-glucuronidase | Desmethylnoralfentanil Glucuronide (AM6 Glucuronide) + Water -> Desmethylnoralfentanil (AM6) + D-glucuronate + proton | cytosol | - | 562.1188.1690_56.peg | -
Carboxylamiodarone Glucuronide (M19) beta-glucuronidase | Carboxylamiodarone Glucuronide (M19) + Water -> Carboxylamiodarone (M12) + D-glucuronate + proton | cytosol | - | 562.1188.1690_56.peg | -
Amiodarone Glucuronide (M16) beta-glucuronidase | Amiodarone Glucuronide (M16) + Water -> Amiodarone + D-glucuronate + proton | cytosol | - | 562.1188.1690_56.peg | -
Amantadine M6 Glucuronide beta-glucuronidase | Amantadine M6 Glucuronide + Water -> Oxidation Product Of M3 M6 + D-glucuronate | cytosol | - | 562.1188.1690_56.peg | -
4-Aminobenzoylglycine Glucuronide beta-glucuronidase | 4-Aminobenzoylglycine Glucuronide + Water -> 4-Aminobenzoylglycine + D-glucuronate | cytosol | - | 562.1188.1690_56.peg | -
atorvastatin-acyl-glucuronide / G2 beta-glucuronidase | atorvastatin-acyl-glucuronide / G2 -> atorvastatin-lactone + D-glucuronate | cytosol | - | 562.1188.1690_56.peg | -
atorvastatin-ether-glucuronide -G1 beta-glucuronidase | atorvastatin-ether-glucuronide -G1 + 2 Water -> atorvastatin-acid + 2 D-glucuronate | cytosol | - | 562.1188.1690_56.peg | -
atorvastatin-lactone-ether-glucuronide / G3 beta-glucuronidase | atorvastatin-lactone-ether-glucuronide / G3 + Water -> atorvastatin-lactone + D-glucuronate | cytosol | - | 562.1188.1690_56.peg | -
Bis-(P-Hydroxy-Phenyl)-Pyridyl-2-Methane Glucuronide beta-glucuronidase | Bis-(P-Hydroxy-Phenyl)-Pyridyl-2-Methane Glucuronide + Water -> (Bis-(P-Hydroxyphenyl)-Pyridyl-2-Methane + D-glucuronate + proton | cytosol | - | 562.1188.1690_56.peg | -
BILR M10 beta-glucuronidase | BILR M10 + Water -> BILR 355 + D-glucuronate + proton | cytosol | - | 562.1188.1690_56.peg | -
BILR M12 beta-glucuronidase | BILR M12 + Water -> BILR M7 + D-glucuronate + proton | cytosol | - | 562.1188.1690_56.peg | -
BILR M15 beta-glucuronidase | BILR M15 + Water -> BILR M14 + D-glucuronate + proton | cytosol | - | 562.1188.1690_56.peg | -
BILR M16 beta-glucuronidase | BILR M16 + Water -> BILR 355 + D-glucuronate + proton | cytosol | - | 562.1188.1690_56.peg | -
Bosentan Glucuronide beta-glucuronidase | Bosentan Glucuronide + Water -> Bosentan + D-glucuronate + proton | cytosol | - | 562.1188.1690_56.peg | -
Benzoic Acid Glucuronide beta-glucuronidase | Benzoic Acid Glucuronide + Water -> benzoate + D-glucuronate + proton | cytosol | - | 562.1188.1690_56.peg | -
Chloramphenicol Microbiota nitroreduction, periplasmatic | Chloramphenicol [periplasm] + proton [cytosol] + Nicotinamide adenine dinucleotide phosphate - reduced [cytosol] <-> Water [cytosol] + Nicotinamide adenine dinucleotide phosphate [cytosol] + Nitrosochloramphenicol [periplasm] | several | - | - | -
S-carboxy ibuprofen beta-glucuronidase | S-carboxy ibuprofen glucuronide + Water -> S-carboxy ibuprofen + D-glucuronate + proton | cytosol | - | 562.1188.1690_56.peg | -
Carbamazepine Glucuronide beta-glucuronidase | Carbamazepine Glucuronide + Water -> Carbamazepine + D-glucuronate | cytosol | - | 562.1188.1690_56.peg | -
Cytochrome Cbb3 oxidase (Ubiquinol), periplasmatic | 4 proton [cytosol] + 0.5 O2 [cytosol] + Ubiquinol-8 [cytosol] -> Water [cytosol] + 4 proton [periplasm] + Ubiquinone-8 [cytosol] | several | - | - | -
CD6168 Glucuronide beta-glucuronidase | CD6168 Glucuronide + Water -> CD6168 + D-glucuronate + 2 proton | cytosol | - | 562.1188.1690_56.peg | -
Chloramphenicol 3-Glucuronide beta-glucuronidase | Chloramphenicol 3-Glucuronide + Water -> Chloramphenicol + D-glucuronate | cytosol | - | 562.1188.1690_56.peg | -
Carboxycelecoxib Glucuronide beta-glucuronidase | Carboxycelecoxib Glucuronide + Water -> Carboxycelecoxib + D-glucuronate + proton | cytosol | - | 562.1188.1690_56.peg | -
Celecoxib Glucuronide beta-glucuronidase | Celecoxib Glucuronide + Water -> Celecoxib + D-glucuronate | cytosol | - | 562.1188.1690_56.peg | -
Clopidogrel Acyl-Beta-D-Glucuronide beta-glucuronidase | Clopidogrel Acyl-Beta-D-Glucuronide + Water -> Clopidogrel Carboxylic Acid + D-glucuronate | cytosol | - | 562.1188.1690_56.peg | -
cerivastatin-M1-glucuronide beta-glucuronidase | cerivastatin-M1-glucuronide + Water -> cerivastatin-M1 + D-glucuronate | cytosol | - | 562.1188.1690_56.peg | -
cerivastatin-M23-glucuronide beta-glucuronidase | cerivastatin-M23-glucuronide + Water -> cerivastatin-M23 + D-glucuronate | cytosol | - | 562.1188.1690_56.peg | -
Clonazepam Microbiota nitroreduction, periplasmatic | Clonazepam [periplasm] + 3 proton [cytosol] + 3 Nicotinamide adenine dinucleotide phosphate - reduced [cytosol] <-> 7-Aminoclonazepam [periplasm] + 2 Water [cytosol] + 3 Nicotinamide adenine dinucleotide phosphate [cytosol] | several | - | - | -
Deaminated Amiodarone Glucuronide (M14) beta-glucuronidase | Deaminated Amiodarone Glucuronide (M14) + Water -> Deaminated Amiodarone (M5) + D-glucuronate | cytosol | - | 562.1188.1690_56.peg | -
Diclofenac Acyl Glucuronide beta-glucuronidase | Diclofenac Acyl Glucuronide + Water -> Diclofenac + D-glucuronate + proton | cytosol | - | 562.1188.1690_56.peg | -
Di-N-Desethylamiodarone Glucuronide Conjugate (DDEA_Glc) beta-glucuronidase | Di-N-Desethylamiodarone Glucuronide Conjugate (DDEA_Glc) + Water -> Di-N-Desethylamiodarone (DDEA) + D-glucuronate | cytosol | - | 562.1188.1690_56.peg | -
Desmethylastemozole Glucuronide beta-glucuronidase | Desmethylastemozole Glucuronide + Water -> Desmethylastemizole + D-glucuronate | cytosol | - | 562.1188.1690_56.peg | -
Digoxin 16-Glucuronide beta-glucuronidase | Digoxin 16-Glucuronide + Water -> Digoxin + D-glucuronate + proton | cytosol | - | 562.1188.1690_56.peg | -
Deleobuvir Glucuronide beta-glucuronidase | Deleobuvir Glucuronide + Water -> Deleobuvir + D-glucuronate + 2 proton | cytosol | - | 562.1188.1690_56.peg | -
Donepezil Metabolite M11 beta-glucuronidase | Donepezil Metabolite M11 + Water -> 6-O-Desmethyldonepezil + D-glucuronate | cytosol | - | 562.1188.1690_56.peg | -
Donepezil Metabolite M12 beta-glucuronidase | Donepezil Metabolite M12 + Water -> 5-O-Desmethyl Donepezil + D-glucuronate | cytosol | - | 562.1188.1690_56.peg | -
Donepezil Metabolite M13 beta-glucuronidase | Donepezil Metabolite M13 + Water -> Donepezil Metabolite M9 + D-glucuronate | cytosol | - | 562.1188.1690_56.peg | -
Donepezil Metabolite M14 beta-glucuronidase | Donepezil Metabolite M14 + Water -> Donepezil Metabolite M9 + D-glucuronate | cytosol | - | 562.1188.1690_56.peg | -
Etravarine Dihydroxylated Glucuronide beta-glucuronidase | Etravarine Dihydroxylated Glucuronide + Water -> Etravarine Dihydroxylated (M4, M5, M6) + D-glucuronate + proton | cytosol | - | 562.1188.1690_56.peg | -
Dihydroxyvoriconazole Glucuronide beta-glucuronidase | Dihydroxyvoriconazole Glucuronide + Water -> Dihydroxyvoriconazole + D-glucuronate + proton | cytosol | - | 562.1188.1690_56.peg | -
Dextrorphan O-Glucuronide beta-glucuronidase | Dextrorphan O-Glucuronide + Water -> Dextrorphan + D-glucuronate + proton | cytosol | - | 562.1188.1690_56.peg | -
Efavirenz Glucuronide beta-glucuronidase | Efavirenz Glucuronide + Water -> Efavirenz + D-glucuronate + proton | cytosol | - | 562.1188.1690_56.peg | -
Eltrombopag Glucuronide (M2) beta-glucuronidase | Eltrombopag Glucuronide (M2) + Water -> Eltrombopag + D-glucuronate + proton | cytosol | - | 562.1188.1690_56.peg | -
Eltrombopag M4 (Glucuronide Conjugate) beta-glucuronidase | Eltrombopag M4 (Glucuronide Conjugate) + Water -> D-glucuronate + proton + Sb_Y (Intermediate Of M4) | cytosol | - | 562.1188.1690_56.peg | -
Estradiol-17-glucuronide beta-glucuronidase | 17beta-estradiol 3-glucosiduronic acid + Water -> Estradiol c + D-glucuronate + proton | cytosol | - | 562.1188.1690_56.peg | -
Estriol-16-glucuronide beta-glucuronidase | 16-Glucuronide-estriol + Water -> Estriol c + D-glucuronate + proton | cytosol | - | 562.1188.1690_56.peg | -
Estrone-3-glucuronide beta-glucuronidase | estrone 3-glucosiduronic acid + Water -> Estrone cytosol + D-glucuronate + proton | cytosol | - | 562.1188.1690_56.peg | -
Ezetimibe Glucuronide beta-glucuronidase | Ezetimibe Glucuronide + Water -> Ezetimibe + D-glucuronate | cytosol | - | 562.1188.1690_56.peg | -
Cytosine Deaminase (5-Fluorocytosine) | 5-Fluorocytosine + Water + proton -> 5-Fluorouracil + Ammonium | cytosol | - | 562.1188.351.peg | -
Cytosine Deaminase (5-Fluorocytosine), periplasmatic | 5-Fluorocytosine + Water + proton -> 5-Fluorouracil + Ammonium | periplasm | - | - | -
fluvstatin-glucuronide beta-glucuronidase | fluvstatin-glucuronide + Water -> fluvastatin + D-glucuronate | cytosol | - | 562.1188.1690_56.peg | -
des-isopropyl-dihydro-fluvastatin-tetranor-glucuronide beta-glucuronidase | des-isopropyl-dihydro-fluvastatin-tetranor-glucuronide + Water -> des-isopropyl-dihydro-fluvastatin-tetranor + D-glucuronate | cytosol | - | 562.1188.1690_56.peg | -
Galantamine Glucuronide beta-glucuronidase | Galantamine Glucuronide + Water -> D-glucuronate + Galantamine | cytosol | - | 562.1188.1690_56.peg | -
Gemfibrozil 1-O-Beta-Glucuronide beta-glucuronidase | Gemfibrozil 1-O-Beta-Glucuronide + Water -> D-glucuronate + Gemfibrozil + proton | cytosol | - | 562.1188.1690_56.peg | -
M3 Glucuronide beta-glucuronidase | M3 Glucuronide + Water -> D-glucuronate + Gemfibrozil M3 (Benzoic Acid Metabolite) + proton | cytosol | - | 562.1188.1690_56.peg | -
M2 Glucuronide beta-glucuronidase | M2 Glucuronide + Water -> D-glucuronate + Gemfibrozil M2 (Benzyl Alcohol Metabolite) + proton | cytosol | - | 562.1188.1690_56.peg | -
M1 Glucuronide beta-glucuronidase | M1 Glucuronide + Water -> D-glucuronate + Gemfibrozil M1 (4-Ring Hydroxylated Metabolite) + proton | cytosol | - | 562.1188.1690_56.peg | -
glucuronide-thiomethyl-acetaminophen conjugate beta-glucuronidase | glucuronide-thiomethyl-acetaminophen conjugate + Water -> D-glucuronate + thiomethyl-conjugate-acetaminophen | cytosol | - | 562.1188.1690_56.peg | -
H+/K+ Gastric/Non-Gastric P-ATPase And ABC ATPase, periplasmatic | ATP [cytosol] + Water [cytosol] + potassium [periplasm] -> ADP [cytosol] + proton [periplasm] + potassium [cytosol] + hydrogenphosphate [cytosol] | several | 3.6.3.10, 3.6.3.12 | - | -
Hesperetin 3 7-Diglucuronide beta-glucuronidase | Water + Hesperetin 3,7-Diglucuronide -> D-glucuronate + Hesperetin 7-O-Glucuronide (Aglycone Of Hesperidin) | cytosol | - | 562.1188.1690_56.peg | -
Hesperetin 7-O-Glucuronide (Aglycone Of Hesperidin) beta-glucuronidase | Water + Hesperetin 7-O-Glucuronide (Aglycone Of Hesperidin) -> D-glucuronate + Hesperetin | cytosol | - | 562.1188.1690_56.peg | -
Hesperetin 3 7-Diglucuronide beta-glucuronidase | Water + Hesperetin 3,7-Diglucuronide -> D-glucuronate + Hesperetin 3-O-Glucuronide (Aglycone Of Hesperidin) | cytosol | - | 562.1188.1690_56.peg | -
Hesperetin 3-O-Glucuronide (Aglycone Of Hesperidin) beta-glucuronidase | Water + Hesperetin 3-O-Glucuronide (Aglycone Of Hesperidin) -> D-glucuronate + Hesperetin | cytosol | - | 562.1188.1690_56.peg | -
Hesperetin 3-O-Glucuronide 7-Sulfate beta-glucuronidase | Water + Hesperetin 3-O-Glucuronide 7-Sulfate -> D-glucuronate + proton + Hesperetin 7-O-Sulfate | cytosol | - | 562.1188.1690_56.peg | -
Hesperetin 7-O-Glucuronide 3-Sulfate beta-glucuronidase | Water + Hesperetin 7-O-Glucuronide 3-Sulfate -> D-glucuronate + proton + Hesperetin 3-O-Sulfate | cytosol | - | 562.1188.1690_56.peg | -
ibuprofen acyl glucuronide beta-glucuronidase | Water + ibuprofen acyl glucuronide -> D-glucuronate + proton + ibuprofen-S | cytosol | - | 562.1188.1690_56.peg | -
Indomethacin Glucuronide beta-glucuronidase | Water + Indomethacin Glucuronide -> D-glucuronate + proton + Indomethacin | cytosol | - | 562.1188.1690_56.peg | -
Indanyl Glucuronide M1 beta-glucuronidase | Water + Indanyl Glucuronide M1 -> D-glucuronate + proton + Indinavir | cytosol | - | 562.1188.1690_56.peg | -
5-aminosalicylic acid acetylation | Acetyl-CoA + Isoniazid <-> N-Acetylisoniazid + Coenzyme A | cytosol | - | 562.1188.1532_48.peg | -
Isosorbide 5-Mononitrate 2-Beta-D-Glucuronide beta-glucuronidase | Water + Isosorbide 5-Mononitrate 2-Beta-D-Glucuronide -> D-glucuronate + Isosorbide 5-Mononitrate | cytosol | - | 562.1188.1690_56.peg | -
Ketoprofen Glucuronide beta-glucuronidase | Water + Ketoprofen Glucuronide -> D-glucuronate + proton + Ketoprofen (2-(3-Benzoylphenyl)Propionic Acid) | cytosol | - | 562.1188.1690_56.peg | -
Losartan-N1-glucuronide beta-glucuronidase | Water + Losartan-N1-glucuronide -> D-glucuronate + proton + Losartan | cytosol | - | 562.1188.1690_56.peg | -
Losartan-M4 (glucuronide derivative) beta-glucuronidase | Water + Losartan-M4 (glucuronide derivative) -> D-glucuronate + proton + Losartan-E3174/ losartan-M6 | cytosol | - | 562.1188.1690_56.peg | -
Losartan-N2-glucuronide / Losartan-M7 beta-glucuronidase | Water + Losartan-N2-glucuronide / Losartan-M7 -> D-glucuronate + proton + Losartan | cytosol | - | 562.1188.1690_56.peg | -
Midazolam-glucuronide beta-glucuronidase | Water + Midazolam-Glucuronide -> D-glucuronate + proton + Midazolam | cytosol | - | 562.1188.1690_56.peg | -
Midazolam Glucuronide beta-glucuronidase | Water + Midazolam Glucuronide -> D-glucuronate + Midazolam | cytosol | - | 562.1188.1690_56.peg | -
Misonidazole Glucuronide beta-glucuronidase | Water + Misonidazole Glucuronide -> D-glucuronate + Misonidazole | cytosol | - | 562.1188.1690_56.peg | -
Morphine 3-Glucuronide beta-glucuronidase | Water + Morphine 3-Glucuronide -> D-glucuronate + proton + Morphine | cytosol | - | 562.1188.1690_56.peg | -
Morphine 6-Glucuronide beta-glucuronidase | Water + Morphine 6-Glucuronide -> D-glucuronate + proton + Morphine | cytosol | - | 562.1188.1690_56.peg | -
Metronidazole Beta-D-Glucuronide beta-glucuronidase | Water + Metronidazole Beta-D-Glucuronide -> D-glucuronate + Metronidazole | cytosol | - | 562.1188.1690_56.peg | -
Nisoldipine (M5) Glucuronide beta-glucuronidase | Water + Nisoldipine (M5) Glucuronide -> D-glucuronate + proton + Nisoldipine (M5) | cytosol | - | 562.1188.1690_56.peg | -
Norverapamil Glucuronide beta-glucuronidase | Water + proton + Norverapamil Glucuronide -> D-glucuronate + Norverapamil | cytosol | - | 562.1188.1690_56.peg | -
beta-glucuronidase reaction product export Norverapamil, periplasmatic | Norverapamil [cytosol] -> Norverapamil [periplasm] | several | - | - | -
Nitrazepam Microbiota nitroreduction, periplasmatic | 3 proton [periplasm] + 3 Nicotinamide adenine dinucleotide phosphate - reduced [cytosol] + Nitrazepam, Benzalin, Neozepam [periplasm] <-> 7-Amino Nitrozepam [periplasm] + 2 Water [periplasm] + 3 Nicotinamide adenine dinucleotide phosphate [cytosol] | several | - | - | -
N-Hydroxylated Phenacetin Glucuronide beta-glucuronidase | N-Hydroxylated Phenacetin Glucuronide + Water -> N-Hydroxylated Phenacetin + D-glucuronate | cytosol | - | 562.1188.1690_56.peg | -
O-Desmethylepigalantamine Glucuronide beta-glucuronidase | Water + O-Desmethylepigalantamine Glucuronide -> D-glucuronate + O-Desmethylepigalantamine | cytosol | - | 562.1188.1690_56.peg | -
O-Desmethylgalantamine Glucuronide beta-glucuronidase | Water + O-Desmethylgalantamine Glucuronide -> D-glucuronate + O-Desmethylgalantamine | cytosol | - | 562.1188.1690_56.peg | -
Etravarine Monohydroxylated Glucuronide (M7) beta-glucuronidase | Water + Etravarine Monohydroxylated Glucuronide (M7) -> D-glucuronate + proton + Etravarine Monohydroxylated (M1, M2, M3) | cytosol | - | 562.1188.1690_56.peg | -
Phenobarbital O-Glucuronide beta-glucuronidase | Water + Phenobarbital O-Glucuronide -> D-glucuronate + P-Hydroxyphenobarbital | cytosol | - | 562.1188.1690_56.peg | -
3-(3-Hydroxyphenyl)Propionate Glucuronide beta-glucuronidase | Water + 3-(3-Hydroxyphenyl)Propionate Glucuronide -> D-glucuronate + p-hydroxyphenylpropionic acid | cytosol | - | 562.1188.1690_56.peg | -
Phenacetin Glucuronide beta-glucuronidase | Water + Phenacetin Glucuronide -> N-Hydroxylated Phenacetin + D-glucuronate | cytosol | - | 562.1188.1690_56.peg | -
Probenecid Acyl Beta-D-Glucuronide beta-glucuronidase | Water + Probenecid Acyl Beta-D-Glucuronide -> D-glucuronate + proton + Probenecid | cytosol | - | 562.1188.1690_56.peg | -
Prontosil Glucuronide beta-glucuronidase | Water + Prontosil Glucuronide -> D-glucuronate + Prontosil | cytosol | - | 562.1188.1690_56.peg | -
Propranolol Glucuronide beta-glucuronidase | Water + Propranolol Glucuronide -> D-glucuronate + Propranolol | cytosol | - | 562.1188.1690_56.peg | -
Paroxetine Mii Glucuronide beta-glucuronidase | Water + Paroxetine Mii Glucuronide -> D-glucuronate + proton + Paroxetine Mii | cytosol | - | 562.1188.1690_56.peg | -
Paroxetine Mi Glucuronide beta-glucuronidase | Water + Paroxetine Mi Glucuronide -> D-glucuronate + proton + Paroxetine Mi | cytosol | - | 562.1188.1690_56.peg | -
pitavastatin-glucuronide beta-glucuronidase | 2 Water + pitavastatin-glucuronide -> 2 D-glucuronate + 2 proton + pitavastatin | cytosol | - | 562.1188.1690_56.peg | -
pravastatin glucuronide beta-glucuronidase | Water + pravastatin glucuronide -> D-glucuronate + pravastatin | cytosol | - | 562.1188.1690_56.peg | -
Lactam N-Glucuronide Of R406 beta-glucuronidase | Water + Lactam N-Glucuronide Of R406 -> D-glucuronate + proton + R406 | cytosol | - | 562.1188.1690_56.peg | -
Glucuronide R529 beta-glucuronidase | Water + Glucuronide R529 -> D-glucuronate + proton + R529 | cytosol | - | 562.1188.1690_56.peg | -
Regorafenib-glucuronide beta-glucuronidase | Water + regorafenib-N-ß-glucuronide -> D-glucuronate + proton + Regorafenib | cytosol | - | 562.1188.1690_56.peg | -
Repaglinide Acyl-Beta-D-Glucuronide beta-glucuronidase | Water + Repaglinide Acyl-Beta-D-Glucuronide -> D-glucuronate + proton + Repaglinide | cytosol | - | 562.1188.1690_56.peg | -
SKF 104557 Carbamyl Glucuronide beta-glucuronidase | Water + SKF 104557 Carbamyl Glucuronide -> Carbon dioxide + D-glucuronate + proton + SKF 104557 (N-Despropyl Ropinirole) | cytosol | - | 562.1188.1690_56.peg | -
SKF 96990 Glucuronide beta-glucuronidase | Water + SKF 96990 Glucuronide -> D-glucuronate + SKF 96990 | cytosol | - | 562.1188.1690_56.peg | -
SKF 89124 Glucuronide beta-glucuronidase | Water + SKF 89124 Glucuronide -> D-glucuronate + Hydroxy Ropinirole | cytosol | - | 562.1188.1690_56.peg | -
rosuvastatin-glucuronide beta-glucuronidase | 2 Water + rosuvastatin-glucuronide -> 2 D-glucuronate + 2 proton + rosuvastatin | cytosol | - | 562.1188.1690_56.peg | -
R-6-Hydroxywarfarin Glucuronate beta-glucuronidase | R-6-Hydroxywarfarin Glucuronate + Water -> R-6-Hydroxywarfarin + D-glucuronate + 2 proton | cytosol | - | 562.1188.1690_56.peg | -
R-7-Hydroxy Warfarin Glucuronate beta-glucuronidase | R-7-Hydroxy Warfarin Glucuronate + Water -> R-7-Hydroxywarfarin + D-glucuronate + 2 proton | cytosol | - | 562.1188.1690_56.peg | -
R-8-Hydroxywarfarin Glucuronate beta-glucuronidase | R-8-Hydroxywarfarin Glucuronate + Water -> R-8-Hydroxywarfarin + D-glucuronate + 2 proton | cytosol | - | 562.1188.1690_56.peg | -
SCH 488128 beta-glucuronidase | Water + SCH 488128 -> Ezetimibe + D-glucuronate | cytosol | - | 562.1188.1690_56.peg | -
SCH 57871 Glucuronide beta-glucuronidase | Water + SCH 57871 Glucuronide -> D-glucuronate + SCH 57871 | cytosol | - | 562.1188.1690_56.peg | -
Selenate reductase (2-demethylmenaquinone), periplasmatic | 2-Demethylmenaquinol 8 [cytosol] + selenate [periplasm] -> 2-Demethylmenaquinone 8 [cytosol] + Water [periplasm] + selenite [periplasm] | several | - | - | -
Selenate reductase (Menaquinol), periplasmatic | Menaquinol 8 [cytosol] + selenate [periplasm] -> Water [periplasm] + Menaquinone 8 [cytosol] + selenite [periplasm] | several | - | - | -
Nw 1689 Acyl Glucuronide beta-glucuronidase | Water + Nw 1689 Acyl Glucuronide -> D-glucuronate + proton + Nw 1689 (N-Dealkylated Safinamide) | cytosol | - | 562.1188.1690_56.peg | -
Sulfathiazole Glucuronide beta-glucuronidase | Water + Sulfathiazole Glucuronide -> D-glucuronate + Sulfathiazole | cytosol | - | 562.1188.1690_56.peg | -
simvastatin-acyl-glucuronide beta-glucuronidase | Water + simvastatin-acyl-glucuronide -> D-glucuronate + proton + simvastatin dihydroxy acid form | cytosol | - | 562.1188.1690_56.peg | -
2-Sulfamoylacetylphenol Glucuronide beta-glucuronidase | Water + 2-Sulfamoylacetylphenol Glucuronide -> D-glucuronate + proton + 2-Sulfamoylacetylphenol | cytosol | - | 562.1188.1690_56.peg | -
SN38 glucuronide beta-glucuronidase | Water + SN38 glucuronide -> D-glucuronate + proton + SN-38 | cytosol | - | 562.1188.1690_56.peg | -
Sulfinpyrazone Glucuronide beta-glucuronidase | Water + Sulfinpyrazone Glucuronide -> D-glucuronate + Sulfinpyrazone | cytosol | - | 562.1188.1690_56.peg | -
Sulfinpyrazone Sulfone Glucuronide beta-glucuronidase | Water + Sulfinpyrazone Sulfone Glucuronide -> D-glucuronate + Sulfinpyrazone Sulfone | cytosol | - | 562.1188.1690_56.peg | -
Sitagliptin M3 (Ether Glucuronide Conjugate Of A Hydroxylated Derivative) beta-glucuronidase | Water + Sitagliptin M3 (Ether Glucuronide Conjugate Of A Hydroxylated Derivative) -> D-glucuronate + Sitagliptin | cytosol | - | 562.1188.1690_56.peg | -
Sitagliptin M4 (N-Carbomyl Glucuronide Conjugate) beta-glucuronidase | Water + proton + Sitagliptin M4 (N-Carbomyl Glucuronide Conjugate) -> Carbon dioxide + D-glucuronate + Sitagliptin | cytosol | - | 562.1188.1690_56.peg | -
S-4-Hydroxywarfarin Glucuronate beta-glucuronidase | S-4-Hydroxywarfarin Glucuronate + Water -> S-4-Hydroxywarfarin + D-glucuronate + 2 proton | cytosol | - | 562.1188.1690_56.peg | -
S-6-Hydroxywarfarin Glucuronate beta-glucuronidase | S-6-Hydroxywarfarin Glucuronate + Water -> S-6-Hydroxywarfarin + D-glucuronate + 2 proton | cytosol | - | 562.1188.1690_56.peg | -
N-(2-Methyl-3-Chlorophenyl)-Anthranilic Acid beta-glucuronidase | Water + N-(2-Methyl-3-Chlorophenyl)-Anthranilic Acid -> D-glucuronate + proton + Tolfenamic Acid | cytosol | - | 562.1188.1690_56.peg | -
Troglitazone Glucuronide beta-glucuronidase | Water + Troglitazone Glucuronide -> D-glucuronate + Troglitazone | cytosol | - | 562.1188.1690_56.peg | -
NAD(P) transhydrogenase, periplasmatic | 2 proton [periplasm] + Nicotinamide adenine dinucleotide - reduced [cytosol] + Nicotinamide adenine dinucleotide phosphate [cytosol] -> 2 proton [cytosol] + Nicotinamide adenine dinucleotide [cytosol] + Nicotinamide adenine dinucleotide phosphate - reduced [cytosol] | several | 1.6.1.1 | - | -
N-(2-Hydroxymethyl-3-Chlorophenyl)-Anthranilic Acid beta-glucuronidase | Water + N-(2-Hydroxymethyl-3-Chlorophenyl)-Anthranilic Acid -> D-glucuronate + proton + Tolfenamic Acid 2 | cytosol | - | 562.1188.1690_56.peg | -
N-(2-Hydroxymethyl-3-Chloro-4-Hydroxyphenyl)-Anthranilic Acid beta-glucuronidase | Water + N-(2-Hydroxymethyl-3-Chloro-4-Hydroxyphenyl)-Anthranilic Acid -> D-glucuronate + proton + Tolfenamic Acid 2A | cytosol | - | 562.1188.1690_56.peg | -
N-(2-Formyl-3-Chlorophenyl) Anthranilic Acid beta-glucuronidase | Water + N-(2-Formyl-3-Chlorophenyl) Anthranilic Acid -> D-glucuronate + proton + Tolfenamic Acid 3 | cytosol | - | 562.1188.1690_56.peg | -
Tolfenamic Acid M4A beta-glucuronidase | Water + Tolfenamic Acid M4A -> D-glucuronate + proton + Tolfenamic Acid 1A | cytosol | - | 562.1188.1690_56.peg | -
N-(2-Methyl-3- Chloro-4-Hydroxyphenyl)-Anthranilic Acid beta-glucuronidase | Water + N-(2-Methyl-3- Chloro-4-Hydroxyphenyl)-Anthranilic Acid -> D-glucuronate + proton + Tolfenamic Acid 1A | cytosol | - | 562.1188.1690_56.peg | -
Tolfenamic Acid M5A beta-glucuronidase | Water + Tolfenamic Acid M5A -> D-glucuronate + Tolfenamic Acid 1B | cytosol | - | 562.1188.1690_56.peg | -
Tolfenamic Acid M5B beta-glucuronidase | Water + Tolfenamic Acid M5B -> D-glucuronate + N-(2-Methyl-3-Chloro-5-Hydroxyphenyl)-Anthranilic Acid | cytosol | - | 562.1188.1690_56.peg | -
N-(2-Methyl-3-Chloro-5-Hydroxyphenyl)-Anthranilic Acid beta-glucuronidase | Water + N-(2-Methyl-3-Chloro-5-Hydroxyphenyl)-Anthranilic Acid -> D-glucuronate + proton + Tolfenamic Acid 1B | cytosol | - | 562.1188.1690_56.peg | -
N-(2-Carboxy-3-Chlorophenyl)-Anthranilic Acid beta-glucuronidase | Water + N-(2-Carboxy-3-Chlorophenyl)-Anthranilic Acid -> D-glucuronate + proton + Tolfenamic Acid 4 | cytosol | - | 562.1188.1690_56.peg | -
N-(2-Methyl-3-Chloro-4-Metoxyphenyl)-Anthranilic Acid beta-glucuronidase | Water + N-(2-Methyl-3-Chloro-4-Metoxyphenyl)-Anthranilic Acid -> D-glucuronate + proton + Tolfenamic Acid 1X | cytosol | - | 562.1188.1690_56.peg | -
Telmisartan Glucuronide beta-glucuronidase | Water + Telmisartan Glucuronide -> D-glucuronate + proton + Telmisartan | cytosol | - | 562.1188.1690_56.peg | -
Tolcapone N-Acetyl Amino Glucuronide beta-glucuronidase | Water + Tolcapone N-Acetyl Amino Glucuronide -> D-glucuronate + Tolcapone N-Acetyl Amino Metabolite | cytosol | - | 562.1188.1690_56.peg | -
Tolcapone Amine Glucuronide beta-glucuronidase | Water + Tolcapone Amine Glucuronide -> D-glucuronate + Tolcapone Amine Derivative | cytosol | - | 562.1188.1690_56.peg | -
Tolcapone 3-Beta-D-Glucuronide beta-glucuronidase | Water + Tolcapone 3-Beta-D-Glucuronide -> D-glucuronate + Tolcapone | cytosol | - | 562.1188.1690_56.peg | -
Tempol 1-O-Glucuronide And 4-O-Glucoside beta-glucuronidase | Water + Tempol 1-O-Glucuronide And 4-O-Glucoside -> D-glucuronate + proton + Tempol 4-O-Glucoside | cytosol | - | 562.1188.1690_56.peg | -
Tempol 4-O-Glucuronide beta-glucuronidase | Water + Tempol 4-O-Glucuronide -> D-glucuronate + proton + Tempol Hydroxylamine | cytosol | - | 562.1188.1690_56.peg | -
thiomethyl-sulphoxide-acetaminophen-glucuronide beta-glucuronidase | Water + thiomethyl-sulphoxide-acetaminophen-glucuronide -> D-glucuronate + thiomethyl-sulphoxide-conjugate-acetaminophen | cytosol | - | 562.1188.1690_56.peg | -
Eltrombopag M3 (Glucuronide Conjugate) beta-glucuronidase | 2 S-Adenosyl-L-homocysteine + Eltrombopag M3 (Glucuronide Conjugate) + 4 proton + 2 Nicotinamide adenine dinucleotide - reduced -> 2 S-Adenosyl-L-methionine + D-glucuronate + 2 Nicotinamide adenine dinucleotide + Sb-611855 (Intermediate Of M3) | cytosol | - | 562.1188.1690_56.peg | -
glucuronide-conjugate of 3-methoxy-acetaminophen beta-glucuronidase | S-Adenosyl-L-methionine + glucuronide-conjugate of 3-methoxy-acetaminophen + Water -> 3-methoxy-acetaminophen + S-Adenosyl-L-homocysteine + D-glucuronate + proton | cytosol | - | 562.1188.1690_56.peg | -

Subsystem: Drug metabolism